MapMan bin: Cellular respiration > oxidative phosphorylation > ATP synthase complex > membrane MF0 subcomplex > subunit c
Species: Carpinus fangiana
Database: MapMan bin assignment (PLAZA 5.0)
Identifier: 2.4.6.1.3
Parent bin: Cellular respiration > oxidative phosphorylation > ATP synthase complex > membrane MF0 subcomplex

Genes assigned to this bin (2):
- Cfa021370
- Cfa022996
